L-kynurenine degradation in Tumebacillus avium

Class: Amino-acid degradation. Proteins placed by automatic annotation (unreviewed entries).

Sub-pathway: L-alanine and anthranilate from L-kynurenine
Step 1 of 1: kynureninase (EC 3.7.1.3). Genes: kynU (CBW65_18810, A0A1Y0IQB0)
  3-hydroxy-L-kynurenine + H2O = 3-hydroxyanthranilate + L-alanine + H(+) [RHEA:25143]
  L-kynurenine + H2O = anthranilate + L-alanine + H(+) [RHEA:16813]
